One subsystem of 2692424.3 (emmamglass/ProbioticsAndWomensHealth), a genome-scale metabolic model of Acidiluteibacter ferrifornacis: 7 reactions and 2 genes.
The model file names no subsystems; reactions are grouped by the subsystem or pathway that their identifiers have in BiGG, VMH, KEGG or MetaCyc, so a group may be only a fragment of its pathway.
Identifiers like oho:Oweho_3542 are KEGG genes, often of other species, which seem to stand in for this genome's matching genes.

1. Prephytoene-Diphosphate Synthase, EC 2.5.1.32, 2.5.1.99
   2 Geranylgeranyl diphosphate → PPi + H+ + Prephytoene diphosphate  (cytosol)
   Genes: oho:Oweho_3542

2. Prephytoene-Diphosphate Synthase, EC 2.5.1.32
   Prephytoene diphosphate ⇌ 15-cis-Phytoene + PPi + H+  (cytosol)
   Genes: oho:Oweho_3542

3. PSase, EC 2.5.1.32
   Prephytoene diphosphate ⇌ Phytoene + PPi + H+  (cytosol)
   Genes: oho:Oweho_3542

4. RXN1F-148, EC 5.5.1.-, 5.5.1.19
   delta-Carotene → alpha-Carotene  (cytosol)
   Genes: lvn:BWR22_09845

5. Lycopene Beta-Cyclase, EC 5.5.1.19
   Lycopene → gamma-Carotene  (cytosol)
   Genes: lvn:BWR22_09845

6. RXN-8038, EC 5.5.1.-, 5.5.1.19
   Neurosporene → beta-Zeacarotene  (cytosol)
   Genes: lvn:BWR22_09845

7. Carotenoid Beta-End Group Lyase (Decyclizing), EC 5.5.1.19
   beta-Zeacarotene → 7,8-Dihydro-beta-carotene  (cytosol)
   Genes: lvn:BWR22_09845

Subsystem: Carotenoid biosynthesis